Sulfur metabolism in Neolamprologus brichardi

Class: Energy metabolism. Proteins placed by automatic annotation (unreviewed entries).

Member: sulfite oxidase (EC 1.8.3.1). Genes: ENSNBRG00000010397.1 (A0A3Q4ML34)
  sulfite + O2 + H2O = sulfate + H2O2 [RHEA:24600]
